Ether lipid biosynthesis in Naegleria fowleri

Class: Glycerolipid metabolism. Proteins placed by automatic annotation (unreviewed entries).

Member: alkylglycerone-phosphate synthase (EC 2.5.1.26). Genes: FDP41_007611 (A0A6A5C7F7)
  a long chain fatty alcohol + a 1-acylglycerone 3-phosphate = a 1-O-alkylglycerone 3-phosphate + a long-chain fatty acid + H(+) [RHEA:36171]
